Membrane bioenergetics in Bacillus badius SGD V 25
Subsystem of EMBL GEMs Bacillus badius SGD V 25, a genome-scale metabolic model of Bacillus badius SGD V 25. It holds 4 reactions and 9 genes.
The model file names no subsystems; reactions are grouped by the subsystem or pathway that their identifiers have in BiGG, VMH, KEGG or MetaCyc, so a group may be only a fragment of its pathway.

1. FMN reductase  NADPH dependent
   FMN + H+ + NADPH -> NADP+ + Flavin mononucleotide reduced  (cytosol)
   Genes: nfsA

2. Menaquinol oxidase  71 protons
   2 H+ [cytosol] + 0.5 O2 [cytosol] + Menaquinol 7 [cytosol] -> H2O [cytosol] + 2 H+ [extracellular space] + Menaquinone 7 [cytosol]
   Genes: B1A98_RS11990 and B1A98_RS11995

3. NADH dehydrogenase  Menaquinone 7  no proton
   H+ + NADH + Menaquinone 7 -> NAD+ + Menaquinol 7  (cytosol)
   Genes: B1A98_RS18110 or B1A98_RS18135

4. Menauinol oxidase  72 protons
   4 H+ [cytosol] + 0.5 O2 [cytosol] + Menaquinol 7 [cytosol] -> H2O [cytosol] + 4 H+ [extracellular space] + Menaquinone 7 [cytosol]
   Genes: qoxC and qoxD and qoxA and qoxB